Glycolysis in Bacillus coahuilensis p1.1.43

Class: Carbohydrate degradation. Proteins placed by automatic annotation (unreviewed entries).

Sub-pathway: D-glyceraldehyde 3-phosphate and glycerone phosphate from D-glucose
Step 2 of 4: glucose-6-phosphate isomerase (EC 5.3.1.9). Genes: pgi (Q75_12435, A0A147K6B5)
  alpha-D-glucose 6-phosphate = beta-D-fructose 6-phosphate [RHEA:11816]
Step 3 of 4: 6-phosphofructokinase (EC 2.7.1.11). Genes: pfkA (Q75_11500, A0A147K6Q6)
  beta-D-fructose 6-phosphate + ATP = beta-D-fructose 1,6-bisphosphate + ADP + H(+) [RHEA:16109]

Sub-pathway: D-glyceraldehyde 3-phosphate from glycerone phosphate
Step 1 of 1: triose-phosphate isomerase (EC 5.3.1.1). Genes: tpiA (Q75_13110, A0A147K5X7)
  D-glyceraldehyde 3-phosphate = dihydroxyacetone phosphate [RHEA:18585]

Sub-pathway: pyruvate from D-glyceraldehyde 3-phosphate
Step 2 of 5: phosphoglycerate kinase (EC 2.7.2.3). Genes: pgk (Q75_13115, A0A147K5S5)
  (2R)-3-phosphoglycerate + ATP = (2R)-3-phospho-glyceroyl phosphate + ADP [RHEA:14801]
Step 3 of 5: phosphoglycerate mutase (2,3-diphosphoglycerate-dependent) (EC 5.4.2.11); phosphoglycerate mutase (2,3-diphosphoglycerate-independent) (EC 5.4.2.12). Genes: gpmI (Q75_13105, A0A147K5Y7)
  (2R)-2-phosphoglycerate = (2R)-3-phosphoglycerate [RHEA:15901]
Step 4 of 5: phosphopyruvate hydratase (EC 4.2.1.11). Genes: eno (Q75_13100, A0A147K5U5)
  (2R)-2-phosphoglycerate = phosphoenolpyruvate + H2O [RHEA:10164]
Step 5 of 5: pyruvate kinase (EC 2.7.1.40). Genes: Q75_11495 (A0A147K6Q0)
  pyruvate + ATP = phosphoenolpyruvate + ADP + H(+) [RHEA:18157]
